Oxidative phosphorylation - Thermus thermophilus HB27
KEGG pathway tth00190
Organism: Thermus thermophilus HB27 (Prokaryotes > Bacteria > Deinococcota > Thermus)
Genes are placed on KEGG's reference pathway by orthology. The organism may not use every step.
Class: Metabolism > Energy metabolism

Reactions
- Succinate + Quinone => Fumarate + Hydroquinone. Quinone + Succinate <=> Hydroquinone + Fumarate (R02164, EC 1.3.5.1). Catalysed by succinate dehydrogenase flavoprotein subunit: TT_C1090; succinate dehydrogenase iron-sulfur subunit: TT_C1089; succinate dehydrogenase cytochrome b subunit: TT_C1092; succinate dehydrogenase membrane anchor subunit: TT_C1091.
- Ubiquinone + NADH + H+ => Ubiquinol + NAD+. Ubiquinone + NADH + H+ + 4 H+ <=> Ubiquinol + NAD+ + 4 H+ (R11945, EC 7.1.1.2). Catalysed by NADH-quinone oxidoreductase subunit A: TT_C1920; NADH-quinone oxidoreductase subunit B: TT_C1919; NADH-quinone oxidoreductase subunit C: TT_C1918; NADH-quinone oxidoreductase subunit D: TT_C1917; NADH-quinone oxidoreductase subunit E: TT_C1916; NADH-quinone oxidoreductase subunit F: TT_C1915; NADH-quinone oxidoreductase subunit G: TT_C1914; NADH-quinone oxidoreductase subunit H: TT_C1913; NADH-quinone oxidoreductase subunit I: TT_C1912; NADH-quinone oxidoreductase subunit J: TT_C1911; NADH-quinone oxidoreductase subunit K: TT_C1910; NADH-quinone oxidoreductase subunit L: TT_C1909; NADH-quinone oxidoreductase subunit M: TT_C1908; NADH-quinone oxidoreductase subunit N: TT_C1907.

Other genes on the map
- TT_C1673: protoheme IX farnesyltransferase [K02257; EC 2.5.1.141]
- TT_C0770: subunit II of C(O/B)3-type cytochrome c oxidase [K02274; EC 7.1.1.9]
- TT_C1671: cytochrome c oxidase polypeptide I+III [K15408; EC 7.1.1.9]
- TT_C0769: subunit II of C(O/B)3-type cytochrome c oxidase [K02275; EC 7.1.1.9]
- TT_C1672: cytochrome c oxidase polypeptide II [K02275; EC 7.1.1.9]
- TT_C0907: V-type sodium ATP synthase subunit A [K02117; EC 7.1.2.2, 7.2.2.1]
- TT_C0906: V-type sodium ATP synthase subunit B [K02118]
- TT_C0909: V-type ATP synthase subunit C [K02119]
- TT_C0905: V-type sodium ATP synthase subunit D [K02120]
- TT_C0910: V-type ATP synthase subunit E [K02121]
- TT_C0908: V-type ATP synthase subunit F [K02122]
- TT_C0912: V-type sodium ATP synthase subunit I [K02123]
- TT_C0911: V-type sodium ATP synthase subunit K Homolog [K02124]
- TT_C1600: Inorganic pyrophosphatase [K01507; EC 3.6.1.1]
- TT_C0637: polyphosphate kinase [K00937; EC 2.7.4.1]

Modules complete in this genome
- NADH:quinone oxidoreductase, prokaryotes (M00144)
- Succinate dehydrogenase, prokaryotes (M00149)
- Cytochrome c oxidase, prokaryotes (M00155)
